(R)-pantothenate biosynthesis in Candidatus Rhodoluna planktonica

Class: Cofactor biosynthesis. Proteins placed by automatic annotation (unreviewed entries).

Sub-pathway: (R)-pantoate from 3-methyl-2-oxobutanoate
Step 1 of 2: 3-methyl-2-oxobutanoate hydroxymethyltransferase (EC 2.1.2.11). Genes: panB (A4Z71_03180, A0A1D9DYV1)
  (6R)-5,10-methylene-5,6,7,8-tetrahydrofolate + 3-methyl-2-oxobutanoate + H2O = 2-dehydropantoate + (6S)-5,6,7,8-tetrahydrofolate [RHEA:11824]

Sub-pathway: (R)-pantothenate from (R)-pantoate and beta-alanine
Step 1 of 1: pantoate--beta-alanine ligase (AMP-forming) (EC 6.3.2.1). Genes: panC (A4Z71_00680, A0A1D9DXP0)
  (R)-pantoate + beta-alanine + ATP = (R)-pantothenate + AMP + diphosphate + H(+) [RHEA:10912]
